Proline biosynthesis in Pseudomonas putida KT2440

Genome GCF_000007565.2 (Gammaproteobacteria); 4 of 4 orthologous groups present.

- ProB, Glutamate 5-kinase (COG0263; EC 2.7.2.11): PP_RS03690 (WP_003247458.1, 372 aa)
  L-glutamate + ATP = L-glutamyl 5-phosphate + ADP
- ProA, Gamma-glutamyl phosphate reductase (COG0014; EC 1.2.1.41): PP_RS25105 (WP_004576854.1, 423 aa)
  L-glutamate 5-semialdehyde + phosphate + NADP(+) = L-glutamyl 5-phosphate + NADPH + H(+)
- ProC, Pyrroline-5-carboxylate reductase (COG0345; EC 1.5.1.2): PP_RS19665 (WP_010954608.1, 264 aa), PP_RS26555 (WP_010955638.1, 272 aa)
  (1) L-proline + NAD(+) = (S)-1-pyrroline-5-carboxylate + NADH + 2 H(+). (2) L-proline + NADP(+) = (S)-1-pyrroline-5-carboxylate + NADPH + 2 H(+)
- OCDMu, Ornithine cyclodeaminase (COG2423; EC 4.3.1.12): PP_RS16630 (WP_010954075.1, 315 aa), PP_RS18365 (WP_010954390.1, 350 aa), PP_RS23000 (WP_010955139.1, 330 aa)
  L-ornithine = L-proline + NH4(+)
